Pathway: Amino sugar and nucleotide sugar metabolism - Enterococcus casseliflavus
KEGG pathway ecas00520
Organism: Enterococcus casseliflavus (Prokaryotes > Bacteria > Bacilli > Enterococcus)
Derived from the reference map by orthology, which does not show that the pathway is active here.
Class: Metabolism > Glycan biosynthesis and metabolism

UDP-MurNAc biosynthesis, Fru-6P => UDP-MurNAc (module M00995, complete in this genome)
(1) D-Fructose 6-phosphate => D-Glucosamine 6-phosphate. L-Glutamine + D-Fructose 6-phosphate <=> L-Glutamate + D-Glucosamine 6-phosphate (R00768, EC 2.6.1.16). Catalysed by glutamine---fructose-6-phosphate transaminase (isomerizing): ECBG_00830.
(2) D-Glucosamine 6-phosphate <=> alpha-D-Glucosamine 1-phosphate. alpha-D-Glucosamine 1-phosphate <=> D-Glucosamine 6-phosphate (R02060, EC 5.4.2.10). Catalysed by phosphoglucosamine mutase: ECBG_00829.
(3) alpha-D-Glucosamine 1-phosphate => N-Acetyl-alpha-D-glucosamine 1-phosphate. Acetyl-CoA + alpha-D-Glucosamine 1-phosphate <=> CoA + N-Acetyl-alpha-D-glucosamine 1-phosphate (R05332, EC 2.3.1.157). Catalysed by bifunctional UDP-N-acetylglucosamine pyrophosphorylase / glucosamine-1-phosphate N-acetyltransferase: ECBG_02976.
(4) N-Acetyl-alpha-D-glucosamine 1-phosphate => UDP-N-acetyl-alpha-D-glucosamine. UTP + N-Acetyl-alpha-D-glucosamine 1-phosphate <=> Diphosphate + UDP-N-acetyl-alpha-D-glucosamine (R00416, EC 2.7.7.23). Catalysed by bifunctional UDP-N-acetylglucosamine pyrophosphorylase / glucosamine-1-phosphate N-acetyltransferase: ECBG_02976.
(5) UDP-N-acetyl-alpha-D-glucosamine => UDP-N-acetyl-3-(1-carboxyvinyl)-D-glucosamine. Phosphoenolpyruvate + UDP-N-acetyl-alpha-D-glucosamine <=> UDP-N-acetyl-3-(1-carboxyvinyl)-D-glucosamine + Orthophosphate (R00660, EC 2.5.1.7). Catalysed by UDP-N-acetylglucosamine 1-carboxyvinyltransferase: ECBG_02577, ECBG_02793.
(6) UDP-N-acetyl-3-(1-carboxyvinyl)-D-glucosamine => UDP-N-acetylmuramate. UDP-N-acetylmuramate + NAD+ <=> UDP-N-acetyl-3-(1-carboxyvinyl)-D-glucosamine + NADH + H+ (R03191, EC 1.3.1.98). Catalysed by UDP-N-acetylmuramate dehydrogenase: ECBG_02685. Alternatively: UDP-N-acetylmuramate + NADP+ <=> UDP-N-acetyl-3-(1-carboxyvinyl)-D-glucosamine + NADPH + H+ (R03192, EC 1.3.1.98). Catalysed by UDP-N-acetylmuramate dehydrogenase: ECBG_02685.

UDP-Glc biosynthesis, Glc => UDP-Glc (module M00549, complete in this genome)
(1) alpha-D-Glucose => alpha-D-Glucose 6-phosphate. ATP + alpha-D-Glucose <=> ADP + alpha-D-Glucose 6-phosphate (R01786, EC 2.7.1.2). Catalysed by glucokinase: ECBG_00073, ECBG_01852.
(2) alpha-D-Glucose 6-phosphate <=> D-Glucose 1-phosphate. D-Glucose 1-phosphate <=> alpha-D-Glucose 6-phosphate (R00959, EC 5.4.2.2). Catalysed by phosphoglucomutase: ECBG_00703.
(3) D-Glucose 1-phosphate <=> UDP-glucose. UTP + D-Glucose 1-phosphate <=> Diphosphate + UDP-glucose (R00289, EC 2.7.7.9). Catalysed by UTP--glucose-1-phosphate uridylyltransferase: ECBG_00671.

UDP-Gal biosynthesis, Gal => UDP-Gal (module M00554, complete in this genome)
(1) alpha-D-Galactose => alpha-D-Galactose 1-phosphate. ATP + alpha-D-Galactose <=> ADP + alpha-D-Galactose 1-phosphate (R01092, EC 2.7.1.6). Catalysed by galactokinase: ECBG_01856.
(2) alpha-D-Galactose 1-phosphate <=> UDP-alpha-D-galactose. UDP-glucose + alpha-D-Galactose 1-phosphate <=> D-Glucose 1-phosphate + UDP-alpha-D-galactose (R00955, EC 2.7.7.12). Catalysed by UDPglucose--hexose-1-phosphate uridylyltransferase: ECBG_01858.

UDP-GlcA/GalA biosynthesis, UDP-Glc => UDP-GlcA => UDP-GalA (module M00999, complete in this genome)
(1) UDP-glucose => UDP-glucuronate. UDP-glucose + H2O + 2 NAD+ <=> UDP-glucuronate + 2 NADH + 2 H+ (R00286, EC 1.1.1.22). Catalysed by UDPglucose 6-dehydrogenase: ECBG_00499.
(2) UDP-glucuronate <=> UDP-D-galacturonate (R01385, EC 5.1.3.6). Catalysed by UDP-glucuronate 4-epimerase: ECBG_00498.

Further reactions
* 1,6-Anhydro-N-acetyl-beta-muramate => N-Acetylmuramic acid 6-phosphate. ATP + 1,6-Anhydro-N-acetyl-beta-muramate + H2O <=> ADP + N-Acetylmuramic acid 6-phosphate (R12755, EC 2.7.1.170). Catalysed by anhydro-N-acetylmuramic acid kinase: ECBG_01991.
* D-Fructose 6-phosphate <=> D-Mannose 6-phosphate. D-Mannose 6-phosphate <=> D-Fructose 6-phosphate (R00772, EC 5.3.1.8). Catalysed by mannose-6-phosphate isomerase: ECBG_01525.
* UDP-glucose <=> UDP-alpha-D-galactose (R00291, EC 5.1.3.2). Catalysed by UDP-glucose 4-epimerase: ECBG_01857.
* D-Glucosamine 6-phosphate => D-Fructose 6-phosphate. D-Glucosamine 6-phosphate + H2O <=> D-Fructose 6-phosphate + Ammonia (R00765, EC 3.5.99.6). Catalysed by glucosamine-6-phosphate deaminase: ECBG_00050, ECBG_01690.
* UDP-N-acetyl-alpha-D-glucosamine <=> UDP-N-acetyl-D-mannosamine (R00420, EC 5.1.3.14). Catalysed by UDP-N-acetylglucosamine 2-epimerase (non-hydrolysing): ECBG_01731, ECBG_02155.
* N-Acetyl-D-mannosamine 6-phosphate <=> N-Acetyl-D-glucosamine 6-phosphate. N-Acetyl-D-glucosamine 6-phosphate <=> N-Acetyl-D-mannosamine 6-phosphate (R02087, EC 5.1.3.9). Catalysed by N-acylglucosamine-6-phosphate 2-epimerase: ECBG_02191.
* N-Acetyl-D-glucosamine 6-phosphate => D-Glucosamine 6-phosphate. N-Acetyl-D-glucosamine 6-phosphate + H2O <=> D-Glucosamine 6-phosphate + Acetate (R02059, EC 3.5.1.25). Catalysed by N-acetylglucosamine-6-phosphate deacetylase: ECBG_02124.
* N-Acetyl-D-glucosamine => N-Acetyl-D-glucosamine 6-phosphate. Protein N(pi)-phospho-L-histidine + N-Acetyl-D-glucosamine <=> Protein histidine + N-Acetyl-D-glucosamine 6-phosphate (R05199, EC 2.7.1.193). Catalysed by sugar PTS system EIIA component: ECBG_00074, ECBG_01662; N-acetylglucosamine PTS system EIICBA or EIICB component: ECBG_01660, ECBG_01668.
* Chitobiose => N-Acetyl-D-glucosamine. Chitobiose + H2O <=> 2 N-Acetyl-D-glucosamine (R00022, EC 3.2.1.52). Catalysed by beta-N-acetylhexosaminidase: ECBG_00296, ECBG_00421; hexosaminidase: ECBG_02433, ECBG_02437.
* N-Acetylmuramic acid 6-phosphate <=> N-Acetyl-D-glucosamine 6-phosphate. (R)-Lactate + N-Acetyl-D-glucosamine 6-phosphate <=> N-Acetylmuramic acid 6-phosphate + H2O (R08555, EC 4.2.1.126). Catalysed by N-acetylmuramic acid 6-phosphate etherase: ECBG_01512.
* N-Acetylmuramate => N-Acetylmuramic acid 6-phosphate. N-Acetylmuramate + Protein N(pi)-phospho-L-histidine <=> N-Acetylmuramic acid 6-phosphate + Protein histidine (R08559, EC 2.7.1.192). Catalysed by sugar PTS system EIIA component: ECBG_00074, ECBG_01662.
* alpha-D-Glucose 6-phosphate <=> beta-D-Fructose 6-phosphate (R02740, EC 5.3.1.9). Catalysed by glucose-6-phosphate isomerase: ECBG_02929.
* alpha-D-Glucose 6-phosphate <=> D-Fructose 6-phosphate (R13199, EC 5.3.1.9). Catalysed by glucose-6-phosphate isomerase: ECBG_02929.
* D-Glucose 1-phosphate <=> ADP-glucose. ATP + D-Glucose 1-phosphate <=> Diphosphate + ADP-glucose (R00948, EC 2.7.7.27). Catalysed by glucose-1-phosphate adenylyltransferase: ECBG_01974, ECBG_01975.
* 1,4-beta-D-Xylan => D-Xylose. D-Xylose + 1,4-beta-D-Xylan <=> 1,4-beta-D-Xylan + H2O (R01433, EC 3.2.1.37). Catalysed by xylan 1,4-beta-xylosidase: ECBG_02111, ECBG_02600, ECBG_02611.
* Arabinan => L-Arabinose. Arabinan + H2O <=> Arabinan + L-Arabinose (R01762, EC 3.2.1.55). Catalysed by alpha-L-arabinofuranosidase: ECBG_01575, ECBG_01602.
* D-Mannose => D-Mannose 6-phosphate. Protein N(pi)-phospho-L-histidine + D-Mannose <=> Protein histidine + D-Mannose 6-phosphate (R02630, EC 2.7.1.191). Catalysed by mannose PTS system EIIAB component: ECBG_00641, ECBG_00642, ECBG_01357; mannose PTS system EIIC component: ECBG_00643, ECBG_01358; mannose PTS system EIID component: ECBG_00644, ECBG_01359.
* D-Fructose => D-Fructose 6-phosphate. ATP + D-Fructose <=> ADP + D-Fructose 6-phosphate (R00760, EC 2.7.1.4). Catalysed by fructokinase: ECBG_00382, ECBG_02505, ECBG_03035.
* D-Glucose => alpha-D-Glucose 6-phosphate. Protein N(pi)-phospho-L-histidine + D-Glucose <=> Protein histidine + alpha-D-Glucose 6-phosphate (R02738, EC 2.7.1.199). Catalysed by sugar PTS system EIIA component: ECBG_00074, ECBG_01662; maltose/glucose PTS system EIICB component: ECBG_02086.
* N-Acetyl-D-galactosamine => N-Acetyl-D-galactosamine 6-phosphate. N-Acetyl-D-galactosamine + Protein N(pi)-phospho-L-histidine <=> N-Acetyl-D-galactosamine 6-phosphate + Protein histidine (R08366, EC 2.7.1.-). Catalysed by N-acetylgalactosamine PTS system EIIA component: ECBG_01344; N-acetylgalactosamine PTS system EIIB component: ECBG_01346; N-acetylgalactosamine PTS system EIIC component: ECBG_01347; N-acetylgalactosamine PTS system EIID component: ECBG_01348.
* D-Galactosamine => D-Galactosamine 6-phosphate. D-Galactosamine + Protein N(pi)-phospho-L-histidine <=> D-Galactosamine 6-phosphate + Protein histidine (R08367, EC 2.7.1.-). Catalysed by N-acetylgalactosamine PTS system EIIA component: ECBG_01344.

Modules complete in this genome
* UDP-Glc biosynthesis, Glc => UDP-Glc (M00549)
* UDP-Gal biosynthesis, Gal => UDP-Gal (M00554)
* UDP-GlcNAc biosynthesis, prokaryotes, Fru-6P => UDP-GlcNAc (M00909)
* UDP-MurNAc biosynthesis, Fru-6P => UDP-MurNAc (M00995)
* UDP-GlcA/GalA biosynthesis, UDP-Glc => UDP-GlcA => UDP-GalA (M00999)
